Organism: Chlamydomonas reinhardtii
Source: MapMan bin assignment (MapMan 3, JGI v5.5)

Synthesis (1):
- CHLRE_01g037100v5 (uncharacterized protein)

MapMan bin: signalling > in sugar and nutrient physiology;protein > postranslational modification;protein
Parent bin: signalling > in sugar and nutrient physiology;protein
Child terms with annotated genes: signalling > in sugar and nutrient physiology;protein > postranslational modification;protein > synthesis (1)
